Gluconeogenesis in Flavobacterium sinopsychrotolerans

Class: Carbohydrate biosynthesis. Proteins placed by automatic annotation (unreviewed entries).

Member: pyruvate, water dikinase (EC 2.7.9.2). Genes: SAMN04487942_2686 (A0A1H8PH02)
  pyruvate + ATP + H2O = phosphoenolpyruvate + AMP + phosphate + 2 H(+) [RHEA:11364]
Member: glucose-6-phosphate isomerase (EC 5.3.1.9). Genes: pgi (SAMN04487942_0913, A0A1H8J939)
  alpha-D-glucose 6-phosphate = beta-D-fructose 6-phosphate [RHEA:11816]
Member: triose-phosphate isomerase (EC 5.3.1.1). Genes: tpiA (SAMN04487942_2211, A0A1H8N589)
  D-glyceraldehyde 3-phosphate = dihydroxyacetone phosphate [RHEA:18585]
Member: phosphoenolpyruvate carboxykinase (ATP) (EC 4.1.1.49). Genes: pckA (SAMN04487942_2980, A0A1H8QH17)
  oxaloacetate + ATP = phosphoenolpyruvate + ADP + CO2 [RHEA:18617]
